# Multi-process regulation > G-protein-dependent signalling

Organism: Glycine max
Source: MapMan bin assignment (MapMan store resource 533)

Multi-process regulation > G-protein-dependent signalling > G-protein coupled receptor (GPCR) (2):
LOC100794547, LOC100802104

Multi-process regulation > G-protein-dependent signalling > heterotrimeric G-protein complex (33):
- glyma.11g123200
- AMT4.5 (ammonium transporter AMT4.5)
- LOC100811645 (guanine nucleotide-binding protein subunit beta-2-like)
- LOC100778059 (extra-large guanine nucleotide-binding protein 1)
- glyma.11g123100
- LOC100782117 (guanine nucleotide-binding protein subunit beta-2)
- LOC100791124 (extra-large guanine nucleotide-binding protein 1)
- glyma.02g062300
- LOC100817090 (extra-large guanine nucleotide-binding protein 3)
- LOC100820512 (extra-large guanine nucleotide-binding protein 1)
- LOC100784824 (guanine nucleotide-binding protein subunit gamma 3)
- DEP1 (dense and erect panicle 1)
- LOC100787066 (guanine nucleotide-binding protein subunit gamma 3)
- LOC100818681 (extra-large guanine nucleotide-binding protein 1)
- LOC100802942 (extra-large guanine nucleotide-binding protein 1)
- LOC100527128 (uncharacterized LOC100527128)
- LOC100817458 (guanine nucleotide-binding protein subunit gamma 3)
- GPA1 (G protein alpha subunit)
- LOC100779336 (guanine nucleotide-binding protein subunit gamma 2)
- LOC100794776 (guanine nucleotide-binding protein subunit beta-1)
- LOC100781223 (guanine nucleotide-binding protein alpha-2 subunit)
- LOC100803926 (extra-large guanine nucleotide-binding protein 3)
- glyma.u010900
- LOC100798914 (guanine nucleotide-binding protein subunit gamma 3)
- LOC100800120 (guanine nucleotide-binding protein alpha-1 subunit)
- LOC100798973 (guanine nucleotide-binding protein subunit gamma 2)
- GPA2 (guanine nucleotide-binding protein alpha-2 subunit)
- LOC100794860 (extra-large guanine nucleotide-binding protein 3)
- LOC100812916 (guanine nucleotide-binding protein subunit gamma 2)
- LOC100787237 (guanine nucleotide-binding protein subunit beta-1)
- LOC100794534 (extra-large guanine nucleotide-binding protein 3)
- LOC100813941 (uncharacterized LOC100813941)
- LOC112997598 (extra-large guanine nucleotide-binding protein 1)

Multi-process regulation > G-protein-dependent signalling > regulatory protein (RGS1) of G-protein signalling (2):
glyma.18g011400, LOC100813598

Identifier: 27.9
Parent bin: Multi-process regulation
Child terms with annotated genes: Multi-process regulation > G-protein-dependent signalling > G-protein coupled receptor (GPCR) (2); Multi-process regulation > G-protein-dependent signalling > heterotrimeric G-protein complex (33); Multi-process regulation > G-protein-dependent signalling > regulatory protein (RGS1) of G-protein signalling (2)
